Organism: Brassica juncea

Inferred computationally, by protein orthology, from the curated rice pathway; names of forms and residue numbers follow that pathway's proteins.

Steps, following the curated links (steps without a link are placed after those that make their inputs):

(1) Formation of 3-ketosphinganine
Inputs: L-Ser [cytosol] + PALM-CoA [cytosol]
Outputs: 3-ketosphinganine [endoplasmic reticulum membrane] + CO2 [cytosol] + CoA-SH [cytosol]
Enzyme or catalyst: SPT [endoplasmic reticulum membrane], serine C-palmitoyltransferase activity (EC 2.3.1.50)
Where:
  L-Ser = L-serine zwitterion
  PALM-CoA = palmitoyl-CoA(4-)
  3-ketosphinganine = 3-dehydrosphinganine
  CoA-SH = coenzyme A(4-)
  SPT = any of Homologues of SPT, BjuA03g04420S
  Homologues of SPT = any of BjuB05g22600S, BjuB06g48660S, BjuA06g18540S, BjuB06g36600S, BjuA01g22730S, BjuA06g18530S

(2) Formation of sphinganine
Inputs: 3-ketosphinganine [endoplasmic reticulum membrane] + NADPH [cytosol]
Outputs: SPA [endoplasmic reticulum membrane] + NADP+ [cytosol]
Enzyme or catalyst: Homologues of KDSR [endoplasmic reticulum membrane], 3-dehydrosphinganine reductase activity (EC 1.1.1.102)
Where:
  SPA = sphinganine
  Homologues of KDSR = any of BjuB01g01510S, BjuA10g17780S, BjuB02g35830S, BjuA05g35610S

(3) Formation of SPAP
Inputs: SPA [endoplasmic reticulum membrane] + ATP [cytosol]
Outputs: ADP [cytosol] + SPAP [cytosol]
Enzyme or catalyst: Homologues of SphK [cytosol], sphingosine kinase activity (EC 2.7.1.91)
Where:
  SPAP = sphinganine 1-phosphate(1-)
  Homologues of SphK = any of BjuB02g59800S, BjuA03g13080S
Next: step 4

(4) Formation of phosphoethanolamine
Inputs: SPAP
Outputs: HXAL + PETA
Compartment: cytosol
Enzyme or catalyst: BjuB03g44620S [endoplasmic reticulum membrane], sphinganine-1-phosphate aldolase activity (EC 4.1.2.27)
Where:
  HXAL = hexadecanal
  PETA = O-phosphoethanolamine

(5) Formation of dihydroceramide
Inputs: SPA [endoplasmic reticulum membrane] + LCFA-CoA [cytosol]
Outputs: DHCE [endoplasmic reticulum membrane] + CoA-SH [cytosol]
Enzyme or catalyst: Homologues of SAT [endoplasmic reticulum membrane], sphingosine N-acyltransferase activity (EC 2.3.1.24)
Where:
  LCFA-CoA = long-chain fatty acyl-CoA
  DHCE = dihydroceramide
  Homologues of SAT = any of BjuB01g13040S, BjuA05g25970S, BjuA03g23070S, BjuA01g10290S, BjuB07g42900S, BjuB07g25470S
Next: step 8, step 7, step 6

(6) Formation of ceramide 1-phosphate
Inputs: CERA [endoplasmic reticulum membrane] + ATP [cytosol]
Outputs: ADP [cytosol] + C1P [endoplasmic reticulum membrane]
Enzyme or catalyst: Homologues of CERK [cytosol], ceramide kinase activity (EC 2.7.1.138)
Where:
  CERA = N-acylsphingoid
  C1P = N-acylsphingosine 1-phosphate
  Homologues of CERK = any of BjuA03g44250S, BjuB08g47570S

(7) Formation of phytoceramide
Inputs: O2 [cytosol] + DHCE [endoplasmic reticulum membrane] + NADPH [cytosol]
Outputs: phytoceramide [endoplasmic reticulum membrane] + H2O + NADP+ [cytosol]
Enzyme or catalyst: Homologues of FAH [endoplasmic reticulum membrane], fatty acid 2-hydroxylase activity
Where:
  Homologues of FAH = any of BjuA02g24950S, BjuB03g19770S, BjuB03g53950S, BjuB06g23970S, BjuB05g08340S, BjuA06g33270S

(8) Formation of CERA
Inputs: DHCE [endoplasmic reticulum membrane] + O2 [cytosol] + NADPH [cytosol]
Outputs: CERA [endoplasmic reticulum membrane] + H2O + NADP+ [cytosol]
Enzyme or catalyst: Homologues of DES [endoplasmic reticulum membrane], sphingolipid delta-4 desaturase activity (EC 1.14.19.17)
Where:
  Homologues of DES = any of BjuA09g48420S, BjuB08g23560S

Members (30): BjuA01g10290S, BjuA01g22730S, BjuA02g24950S, BjuA03g04420S, BjuA03g13080S, BjuA03g23070S, BjuA03g44250S, BjuA05g25970S, BjuA05g35610S, BjuA06g18530S, BjuA06g18540S, BjuA06g33270S, BjuA09g48420S, BjuA10g17780S, BjuB01g01510S, BjuB01g13040S, BjuB02g35830S, BjuB02g59800S, BjuB03g19770S, BjuB03g44620S, BjuB03g53950S, BjuB05g08340S, BjuB05g22600S, BjuB06g23970S, BjuB06g36600S, BjuB06g48660S, BjuB07g25470S, BjuB07g42900S, BjuB08g23560S, BjuB08g47570S

Name of the pathway: Sphingolipid metabolism
Plant Reactome R-BJU-1119325; GO: sphingolipid metabolic process (GO:0006665)

Parent pathway: Fatty acid and lipid metabolism